# Solute transport > channels > calcium-dependent anion channel (Ca-ClC)

Organism: Brassica rapa
Source: MapMan bin assignment (PLAZA 5.0)

Genes assigned to this bin (2):
- BraA07t30638Z
- BraA07t31454Z

Identifier: 24.3.14
Parent bin: Solute transport > channels
